3-deoxy-D-manno-octulosonate biosynthesis in Sphingomonas sabuli

Class: Carbohydrate biosynthesis. Proteins placed by automatic annotation (unreviewed entries).

Sub-pathway: 3-deoxy-D-manno-octulosonate from D-ribulose 5-phosphate
Step 2 of 3: 3-deoxy-8-phosphooctulonate synthase (EC 2.5.1.55). Genes: kdsA (H8M03_01455, A0A7G9L358)
  D-arabinose 5-phosphate + phosphoenolpyruvate + H2O = 3-deoxy-alpha-D-manno-2-octulosonate-8-phosphate + phosphate [RHEA:14053]
